D-glycero-D-manno-heptose 7-phosphate biosynthesis in Saccharobesus litoralis

Class: Carbohydrate biosynthesis. Proteins placed by automatic annotation (unreviewed entries).

Sub-pathway: D-glycero-alpha-D-manno-heptose 7-phosphate and D-glycero-beta-D-manno-heptose 7-phosphate from sedoheptulose 7-phosphate
Step 1 of 1: D-sedoheptulose-7-phosphate isomerase (EC 5.3.1.28). Genes: gmhA (C2869_11665, A0A2S0VSH2)
  2 D-sedoheptulose 7-phosphate = D-glycero-alpha-D-manno-heptose 7-phosphate + D-glycero-beta-D-manno-heptose 7-phosphate [RHEA:27489]
